Serotonin biosynthesis in Trichechus manatus latirostris

Class: Aromatic compound metabolism. Proteins placed by automatic annotation (unreviewed entries).

Sub-pathway: serotonin from L-tryptophan
Step 1 of 2: tryptophan 5-monooxygenase (EC 1.14.16.4). Genes: TPH1 (A0A2Y9D8M6), TPH2 (A0A2Y9E5D6)
  (6R)-L-erythro-5,6,7,8-tetrahydrobiopterin + L-tryptophan + O2 = 5-hydroxy-L-tryptophan + (4aS,6R)-4a-hydroxy-L-erythro-5,6,7,8-tetrahydrobiopterin [RHEA:16709]
